Organism: Mus musculus (translated from human by orthology)

Regulation collected from pathway and interaction resources:
1. Csnk2a2 (Casein kinase II subunit alpha') acts on [this gene product] [HPRD, NetworKIN, PhosphoPoint, PhosphoSite, phosphoELM; PMID 11486042, 17570479]
2. Csnk2a1 (Casein kinase II subunit alpha) acts on [this gene product] [HPRD, PhosphoSite, phosphoELM; PMID 11486042]
3. Gtf2h1 activates [this gene product] [HINT, Wang; PMID 34268577]
4. Signalling regulators without a cited paper, each activates [this gene product]: Ccnt1, Ccnt2, Cdk9, Ercc2, Gtf2h3, Gtf2h4, Nfia, Nfic, Nfix, Ssb [Wang]
5. Phosphorylation at Ser2 by Csnk2a2 [HPRD, KEA, PhosphoSite, phosphoELM; PMID 11486042, 17570479]; Csnk2a1 [HPRD, KEA, PhosphoSite, phosphoELM; PMID 11486042]
6. Binding partners, no direction known: Gtf2f1 [HINT, Wang; PMID 26496610, 35271311]; Med26 [HINT, SPIKE; PMID 15175163, 21729782, 17145710]; Polr2b [HINT, Wang; PMID 26496610, 27193682, 31110295, 33707221, 33767390, 33961781, 35271311]; Polr2c [HINT, HPRD, Wang; PMID 26496610, 33961781, 35271311, 9201987]; Polr2d [HINT, Wang; PMID 33961781, 35271311]; Polr2e [HINT, HPRD, Wang; PMID 26496610, 27193682, 30190596, 31110295, 33335104, 33558764, 33558766, 33674783, 33707221, 33767390, 33961781, 34671025, 34675218, 34887565, 35271311, 36271492, 37165065, 9201987]; Polr2g [HINT, HPRD, Wang; PMID 26496610, 27193682, 30190596, 31110295, 33707221, 33767390, 33961781, 35271311, 9201987]; Polr2h [HINT, Wang; PMID 26496610, 33961781, 35271311]; Polr2i [HINT, Wang; PMID 26496610, 33961781, 35271311]; Polr2j [HINT, Wang; PMID 26496610, 33961781, 35271311]; Polr2k [HINT, Wang; PMID 35271311, 9201987]; Polr2l [HINT, Wang; PMID 33961781, 35271311]; Polr3a [HINT, Wang; PMID 26496610, 33335104, 33558764, 33558766, 33674783, 33961781, 34675218, 35271311, 37165065]; Polr3b [HINT, Wang; PMID 26496610, 33335104, 33558764, 33558766, 33674783, 33961781, 34675218, 35271311, 37165065]; Polr3d [HINT, Wang; PMID 26496610, 33961781, 35271311]; Polr3e [HINT, Wang; PMID 26496610, 33961781, 35271311]; Polr3f [HINT, Wang; PMID 26496610, 33961781, 35271311]; Polr3h [HINT, Wang; PMID 26496610, 33335104, 33558764, 33558766, 33674783, 33961781, 34675218, 35271311, 37165065]

Target: Polr2f
Identifier: P61219
Protein name: DNA-directed RNA polymerases I, II, and III subunit RPABC2